Osmoregulated periplasmic glucan (OPG) biosynthesis in Arboricoccus pini

Class: Glycan metabolism. Proteins placed by automatic annotation (unreviewed entries).

Other members. Genes: SAMN07250955_101354 (A0A212Q1Z9), SAMN07250955_101432 (A0A212Q5L0)
